RNA biosynthesis > DNA-dependent RNA polymerase (Pol) complexes > Pol II catalytic components
Triticum aestivum, MapMan bin assignment (PLAZA 5.0)

Identifier: 15.1.2
Parent bin: RNA biosynthesis > DNA-dependent RNA polymerase (Pol) complexes
Child terms with annotated genes: RNA biosynthesis > DNA-dependent RNA polymerase (Pol) complexes > Pol II catalytic components > subunit 1 (14); RNA biosynthesis > DNA-dependent RNA polymerase (Pol) complexes > Pol II catalytic components > subunit 2 (3)

RNA biosynthesis > DNA-dependent RNA polymerase (Pol) complexes > Pol II catalytic components > subunit 1 (14):
LOC123047603 LOC123054361 LOC123114040 LOC123114042 LOC123123534 LOC123123536 LOC123147362 LOC123150168 LOC123155571 LOC123155625 LOC123166819 LOC123171586 LOC123191235 TraesCS2D03G1332000

RNA biosynthesis > DNA-dependent RNA polymerase (Pol) complexes > Pol II catalytic components > subunit 2 (3):
LOC123104907 LOC123113196 LOC123122719
